Pathway: Pentose and glucuronate interconversions - Sinimarinibacterium sp. NLF-5-8
KEGG pathway sini00040
Organism: Sinimarinibacterium sp. NLF-5-8 (Prokaryotes > Bacteria > other Gammaproteobacteria > Sinimarinibacterium)
Projected from a reference pathway through KEGG orthologs, so not all of it need apply to this organism.
Class: Metabolism > Carbohydrate metabolism

Reactions
UDP-glucose <=> UDP-glucuronate. UDP-glucose + H2O + 2 NAD+ <=> UDP-glucuronate + 2 NADH + 2 H+ (R00286, EC 1.1.1.22). Catalysed by UDPglucose 6-dehydrogenase: GT972_03985.
D-Glucose 1-phosphate => UDP-glucose. UTP + D-Glucose 1-phosphate <=> Diphosphate + UDP-glucose (R00289, EC 2.7.7.9). Catalysed by UTP--glucose-1-phosphate uridylyltransferase: galU (GT972_00065).
D-Ribulose 5-phosphate <=> D-Xylulose 5-phosphate (R01529, EC 5.1.3.1). Catalysed by ribulose-phosphate 3-epimerase: GT972_14065.
D-Ribitol 5-phosphate <=> D-Ribulose 5-phosphate. D-Ribitol 5-phosphate + NADP+ <=> D-Ribulose 5-phosphate + NADPH + H+ (R01525, EC 1.1.1.405). Catalysed by ribitol-5-phosphate 2-dehydrogenase (NADP+) / D-ribitol-5-phosphate cytidylyltransferase: GT972_07520.
D-Ribitol 5-phosphate <=> CDP-ribitol. CTP + D-Ribitol 5-phosphate <=> Diphosphate + CDP-ribitol (R02921, EC 2.7.7.40). Catalysed by ribitol-5-phosphate 2-dehydrogenase (NADP+) / D-ribitol-5-phosphate cytidylyltransferase: GT972_07520.
